MapMan bin: Chromatin organisation > post-translational histone modification > histone deacetylation > HD1 histone deacetylase family > class-I histone deacetylase activities > SNL-HDA19 histone deacetylase complex > key scaffold component SNL
Species: Brassica oleracea
Database: MapMan bin assignment (PLAZA 5.0)
Identifier: 12.3.2.1.1.2.2
Parent bin: Chromatin organisation > post-translational histone modification > histone deacetylation > HD1 histone deacetylase family > class-I histone deacetylase activities > SNL-HDA19 histone deacetylase complex

Genes assigned to this bin (8):
BolC1t03619H BolC1t05951H BolC2t06677H BolC3t13287H BolC4t24149H BolC5t29610H BolC6t38755H BolC6t39465H
